Protein export - Streptomonospora litoralis
KEGG pathway strr03060
Organism: Streptomonospora litoralis (Prokaryotes > Bacteria > Actinomycetota > Streptomonospora)
Projected from a reference pathway through KEGG orthologs, so not all of it need apply to this organism.
Class: Genetic Information Processing > Folding, sorting and degradation

The protein export is the active transport of proteins from the cytoplasm to the exterior of the cell, or to the periplasmic compartment in Gram-negative bacteria. The sec dependent pathway is the general protein export system that transports newly synthesized proteins into or across the cell membrane. The translocation channel is formed from a conserved trimeric membrane protein complex, called the Sec61/SecY complex. The twin-arginine translocation (Tat) pathway is another protein transport system that transports folded proteins in bacteria, archaea, and chloroplasts. Many Tat systems comprise three functionally different membrane proteins, TatA, TatB, and TatC, but TatA and TatE seem to have overlapping functions, with TatA having by far the more important role.

Genes:
- arsA2 (EKD16_11760): Arsenical pump-driving ATPase [K01551; EC 7.3.2.7, 7.3.-.-]
- ffs (EKD16_24665): Bacterial small signal recognition particle RNA [K01983]
- EKD16_04740: preprotein translocase subunit SecA [K03070; EC 7.4.2.8]
- EKD16_19185: preprotein translocase subunit SecA [K03070; EC 7.4.2.8]
- lepB (EKD16_19525): Signal peptidase I [K03100; EC 3.4.21.89]
- lspA (EKD16_10595): Lipoprotein signal peptidase [K03101; EC 3.4.23.36]
- ffh (EKD16_19555): Signal recognition particle protein [K03106; EC 3.6.5.4]
- ftsY (EKD16_19585): fused signal recognition particle receptor [K03110]
- tatAy (EKD16_11935): sec-independent protein translocase protein TatA [K03116]
- tatC (EKD16_11940): sec-independent protein translocase protein TatC [K03118]
- EKD16_16715: preprotein translocase subunit YajC [K03210]
- yidC1 (EKD16_01430): YidC/Oxa1 family membrane protein insertase [K03217]
- yidC2 (EKD16_25000): YidC/Oxa1 family membrane protein insertase [K03217]
